Lus10036401.g targets
Linum usitatissimum, PlantRegMap

Method: promoter scan with the factor's binding motif, no further support

Genes with the motif in their promoter (732):
Lus10000191.g, Lus10000193.g, Lus10000327.g, Lus10000371.g, Lus10000392.g, Lus10000408.g, Lus10000440.g, Lus10000503.g, Lus10000531.g, Lus10000621.g, Lus10000686.g, Lus10000701.g, Lus10000717.g, Lus10000726.g, Lus10000731.g, Lus10000813.g, Lus10000842.g, Lus10000905.g, Lus10001132.g, Lus10001159.g, Lus10001201.g, Lus10001250.g, Lus10001253.g, Lus10001267.g, Lus10001274.g,
Lus10001364.g, Lus10001432.g, Lus10001631.g, Lus10001634.g, Lus10001775.g, Lus10001805.g, Lus10001863.g, Lus10001865.g, Lus10001922.g, Lus10001965.g, Lus10001999.g, Lus10002016.g, Lus10002021.g, Lus10002090.g, Lus10002126.g, Lus10002208.g, Lus10002209.g, Lus10002296.g, Lus10002310.g, Lus10002321.g, Lus10002348.g, Lus10002413.g, Lus10002616.g, Lus10002705.g, Lus10002854.g,
Lus10002860.g, Lus10002905.g, Lus10002917.g, Lus10002994.g, Lus10003100.g, Lus10003393.g, Lus10003420.g, Lus10003927.g, Lus10004000.g, Lus10004010.g, Lus10004011.g, Lus10004043.g, Lus10004072.g, Lus10004096.g, Lus10004112.g, Lus10004180.g, Lus10004205.g, Lus10004223.g, Lus10004273.g, Lus10004332.g, Lus10004355.g, Lus10004564.g, Lus10004591.g, Lus10004641.g, Lus10004694.g,
Lus10004766.g, Lus10004841.g, Lus10004892.g, Lus10004893.g, Lus10004958.g, Lus10005040.g, Lus10005063.g, Lus10005083.g, Lus10005120.g, Lus10005214.g, Lus10005334.g, Lus10005420.g, Lus10005424.g, Lus10005436.g, Lus10005670.g, Lus10005736.g, Lus10005755.g, Lus10005773.g, Lus10005850.g, Lus10006001.g, Lus10006049.g, Lus10006129.g, Lus10006179.g, Lus10006212.g, Lus10006249.g,
Lus10006253.g, Lus10006384.g, Lus10006441.g, Lus10006449.g, Lus10006460.g, Lus10006617.g, Lus10006690.g, Lus10006842.g, Lus10006953.g, Lus10007034.g, Lus10007038.g, Lus10007050.g, Lus10007094.g, Lus10007102.g, Lus10007236.g, Lus10007247.g, Lus10007276.g, Lus10007403.g, Lus10007613.g, Lus10007638.g, Lus10007672.g, Lus10007712.g, Lus10007749.g, Lus10007910.g, Lus10007913.g,
Lus10007990.g, Lus10008085.g, Lus10008099.g, Lus10008161.g, Lus10008272.g, Lus10008308.g, Lus10008342.g, Lus10008402.g, Lus10008410.g, Lus10008508.g, Lus10008509.g, Lus10008511.g, Lus10008557.g, Lus10008572.g, Lus10008616.g, Lus10008666.g, Lus10008795.g, Lus10008851.g, Lus10008887.g, Lus10008924.g, Lus10009025.g, Lus10009028.g, Lus10009155.g, Lus10009156.g, Lus10009315.g,
Lus10009324.g, Lus10009339.g, Lus10009376.g, Lus10009604.g, Lus10009609.g, Lus10009610.g, Lus10009656.g, Lus10009662.g, Lus10009663.g, Lus10009849.g, Lus10009852.g, Lus10009912.g, Lus10009968.g, Lus10009992.g, Lus10010067.g, Lus10010105.g, Lus10010111.g, Lus10010138.g, Lus10010199.g, Lus10010274.g, Lus10010285.g, Lus10010414.g, Lus10010443.g, Lus10010539.g, Lus10010605.g,
Lus10010608.g, Lus10010654.g, Lus10010789.g, Lus10010838.g, Lus10010865.g, Lus10010873.g, Lus10010900.g, Lus10010948.g, Lus10010953.g, Lus10011091.g, Lus10011119.g, Lus10011120.g, Lus10011125.g, Lus10011134.g, Lus10011266.g, Lus10011278.g, Lus10011283.g, Lus10011291.g, Lus10011334.g, Lus10011382.g, Lus10011402.g, Lus10011469.g, Lus10011525.g, Lus10011591.g, Lus10011623.g,
Lus10011662.g, Lus10011671.g, Lus10011744.g, Lus10011822.g, Lus10011839.g, Lus10011954.g, Lus10011976.g, Lus10011982.g, Lus10012003.g, Lus10012035.g, Lus10012216.g, Lus10012217.g, Lus10012230.g, Lus10012240.g, Lus10012347.g, Lus10012504.g, Lus10012533.g, Lus10012593.g, Lus10012615.g, Lus10012625.g, Lus10012655.g, Lus10012704.g, Lus10012710.g, Lus10012745.g, Lus10012757.g,
Lus10012763.g, Lus10012817.g, Lus10012873.g, Lus10012880.g, Lus10012975.g, Lus10013012.g, Lus10013043.g, Lus10013056.g, Lus10013177.g, Lus10013218.g, Lus10013261.g, Lus10013286.g, Lus10013352.g, Lus10013427.g, Lus10013612.g, Lus10014030.g, Lus10014031.g, Lus10014110.g, Lus10014115.g, Lus10014142.g, Lus10014176.g, Lus10014260.g, Lus10014338.g, Lus10014356.g, Lus10014389.g,
Lus10014414.g, Lus10014429.g, Lus10014482.g, Lus10014565.g, Lus10014712.g, Lus10014776.g, Lus10014781.g, Lus10014791.g, Lus10014860.g, Lus10014907.g, Lus10014933.g, Lus10014959.g, Lus10014960.g, Lus10014963.g, Lus10014987.g, Lus10015041.g, Lus10015086.g, Lus10015149.g, Lus10015173.g, Lus10015237.g, Lus10015386.g, Lus10015398.g, Lus10015463.g, Lus10015475.g, Lus10015477.g,
Lus10015527.g, Lus10015559.g, Lus10015802.g, Lus10016101.g, Lus10016262.g, Lus10016263.g, Lus10016339.g, Lus10016340.g, Lus10016454.g, Lus10016494.g, Lus10016549.g, Lus10016555.g, Lus10016595.g, Lus10016626.g, Lus10016668.g, Lus10016707.g, Lus10016740.g, Lus10016743.g, Lus10016805.g, Lus10016885.g, Lus10016887.g, Lus10016999.g, Lus10017063.g, Lus10017064.g, Lus10017096.g,
Lus10017123.g, Lus10017126.g, Lus10017154.g, Lus10017467.g, Lus10017567.g, Lus10017673.g, Lus10017692.g, Lus10017702.g, Lus10017734.g, Lus10017798.g, Lus10017873.g, Lus10018263.g, Lus10018289.g, Lus10018299.g, Lus10018317.g, Lus10018327.g, Lus10018330.g, Lus10018335.g, Lus10018374.g, Lus10018582.g, Lus10018621.g, Lus10018711.g, Lus10018779.g, Lus10018806.g, Lus10018823.g,
Lus10018857.g, Lus10018886.g, Lus10018952.g, Lus10018972.g, Lus10019107.g, Lus10019141.g, Lus10019159.g, Lus10019239.g, Lus10019297.g, Lus10019327.g, Lus10019440.g, Lus10019498.g, Lus10019540.g, Lus10019545.g, Lus10019561.g, Lus10019573.g, Lus10019635.g, Lus10019723.g, Lus10019888.g, Lus10019998.g, Lus10020033.g, Lus10020135.g, Lus10020222.g, Lus10020241.g, Lus10020249.g,
Lus10020422.g, Lus10020448.g, Lus10020468.g, Lus10020510.g, Lus10020585.g, Lus10020586.g, Lus10020641.g, Lus10020718.g, Lus10020725.g, Lus10020824.g, Lus10020834.g, Lus10020860.g, Lus10020866.g, Lus10020886.g, Lus10020894.g, Lus10020998.g, Lus10021017.g, Lus10021045.g, Lus10021047.g, Lus10021053.g, Lus10021102.g, Lus10021188.g, Lus10021219.g, Lus10021407.g, Lus10021580.g,
Lus10021588.g, Lus10021871.g, Lus10021945.g, Lus10022009.g, Lus10022177.g, Lus10022203.g, Lus10022225.g, Lus10022240.g, Lus10022274.g, Lus10022363.g, Lus10022434.g, Lus10022447.g, Lus10022543.g, Lus10022547.g, Lus10022737.g, Lus10022772.g, Lus10022777.g, Lus10022792.g, Lus10023204.g, Lus10023221.g, Lus10023323.g, Lus10023375.g, Lus10023416.g, Lus10023417.g, Lus10023440.g,
Lus10023449.g, Lus10023514.g, Lus10023570.g, Lus10023795.g, Lus10023835.g, Lus10023887.g, Lus10023917.g, Lus10023931.g, Lus10024008.g, Lus10024021.g, Lus10024230.g, Lus10024265.g, Lus10024346.g, Lus10024358.g, Lus10024361.g, Lus10024414.g, Lus10024440.g, Lus10024476.g, Lus10024609.g, Lus10024676.g, Lus10024692.g, Lus10024721.g, Lus10024722.g, Lus10025192.g, Lus10025553.g,
Lus10025617.g, Lus10025719.g, Lus10025730.g, Lus10025749.g, Lus10025817.g, Lus10025841.g, Lus10025842.g, Lus10025867.g, Lus10025960.g, Lus10025975.g, Lus10025994.g, Lus10026010.g, Lus10026017.g, Lus10026064.g, Lus10026097.g, Lus10026131.g, Lus10026197.g, Lus10026205.g, Lus10026231.g, Lus10026376.g, Lus10026377.g, Lus10026547.g, Lus10026675.g, Lus10026681.g, Lus10026775.g,
Lus10026785.g, Lus10026895.g, Lus10026998.g, Lus10026999.g, Lus10027011.g, Lus10027092.g, Lus10027113.g, Lus10027176.g, Lus10027228.g, Lus10027230.g, Lus10027312.g, Lus10027362.g, Lus10027481.g, Lus10027490.g, Lus10027538.g, Lus10027633.g, Lus10027721.g, Lus10027736.g, Lus10027797.g, Lus10027835.g, Lus10027852.g, Lus10027853.g, Lus10027931.g, Lus10027944.g, Lus10027981.g,
Lus10028067.g, Lus10028088.g, Lus10028210.g, Lus10028259.g, Lus10028340.g, Lus10028433.g, Lus10028441.g, Lus10028452.g, Lus10028488.g, Lus10028581.g, Lus10028668.g, Lus10028678.g, Lus10028708.g, Lus10029112.g, Lus10029119.g, Lus10029121.g, Lus10029152.g, Lus10029194.g, Lus10029212.g, Lus10029278.g, Lus10029409.g, Lus10029462.g, Lus10029619.g, Lus10029621.g, Lus10029627.g,
Lus10029639.g, Lus10029647.g, Lus10029674.g, Lus10029681.g, Lus10029711.g, Lus10029802.g, Lus10029803.g, Lus10029822.g, Lus10029832.g, Lus10029885.g, Lus10030162.g, Lus10030221.g, Lus10030422.g, Lus10030458.g, Lus10030460.g, Lus10030470.g, Lus10030471.g, Lus10030522.g, Lus10030572.g, Lus10030594.g, Lus10030677.g, Lus10030700.g, Lus10030723.g, Lus10030743.g, Lus10030784.g,
Lus10030804.g, Lus10030809.g, Lus10030811.g, Lus10030851.g, Lus10030895.g, Lus10030916.g, Lus10031021.g, Lus10031043.g, Lus10031152.g, Lus10031175.g, Lus10031223.g, Lus10031371.g, Lus10031374.g, Lus10031378.g, Lus10031613.g, Lus10031885.g, Lus10031968.g, Lus10032014.g, Lus10032026.g, Lus10032247.g, Lus10032303.g, Lus10032387.g, Lus10032416.g, Lus10032429.g, Lus10032450.g,
Lus10032503.g, Lus10032517.g, Lus10032543.g, Lus10032663.g, Lus10032674.g, Lus10032697.g, Lus10032734.g, Lus10032765.g, Lus10032876.g, Lus10033064.g, Lus10033131.g, Lus10033206.g, Lus10033344.g, Lus10033481.g, Lus10033511.g, Lus10033514.g, Lus10033568.g, Lus10033648.g, Lus10033660.g, Lus10033661.g, Lus10033852.g, Lus10033959.g, Lus10034146.g, Lus10034250.g, Lus10034287.g,
Lus10034293.g, Lus10034444.g, Lus10034538.g, Lus10034546.g, Lus10034659.g, Lus10034907.g, Lus10034941.g, Lus10034989.g, Lus10035078.g, Lus10035125.g, Lus10035135.g, Lus10035184.g, Lus10035188.g, Lus10035196.g, Lus10035197.g, Lus10035429.g, Lus10035446.g, Lus10035447.g, Lus10035481.g, Lus10035490.g, Lus10035495.g, Lus10035561.g, Lus10035567.g, Lus10035644.g, Lus10035782.g,
Lus10035793.g, Lus10035921.g, Lus10035932.g, Lus10035942.g, Lus10036024.g, Lus10036178.g, Lus10036193.g, Lus10036200.g, Lus10036208.g, Lus10036220.g, Lus10036333.g, Lus10036337.g, Lus10036350.g, Lus10036537.g, Lus10036605.g, Lus10036662.g, Lus10036678.g, Lus10036682.g, Lus10036725.g, Lus10036730.g, Lus10036760.g, Lus10036786.g, Lus10036787.g, Lus10036788.g, Lus10036867.g,
Lus10036929.g, Lus10037004.g, Lus10037134.g, Lus10037141.g, Lus10037143.g, Lus10037200.g, Lus10037324.g, Lus10037391.g, Lus10037463.g, Lus10037531.g, Lus10037596.g, Lus10037608.g, Lus10037683.g, Lus10037752.g, Lus10037781.g, Lus10037818.g, Lus10037859.g, Lus10037904.g, Lus10037988.g, Lus10038003.g, Lus10038026.g, Lus10038169.g, Lus10038259.g, Lus10038284.g, Lus10038297.g,
Lus10038298.g, Lus10038347.g, Lus10038488.g, Lus10038532.g, Lus10038638.g, Lus10038668.g, Lus10038676.g, Lus10038854.g, Lus10038918.g, Lus10038942.g, Lus10038952.g, Lus10039171.g, Lus10039244.g, Lus10039245.g, Lus10039295.g, Lus10039375.g, Lus10039512.g, Lus10039616.g, Lus10039666.g, Lus10039687.g, Lus10039699.g, Lus10039776.g, Lus10039780.g, Lus10039781.g, Lus10039813.g,
Lus10039853.g, Lus10039866.g, Lus10039879.g, Lus10040046.g, Lus10040058.g, Lus10040170.g, Lus10040183.g, Lus10040239.g, Lus10040261.g, Lus10040299.g, Lus10040485.g, Lus10040582.g, Lus10040620.g, Lus10040626.g, Lus10040672.g, Lus10040673.g, Lus10040704.g, Lus10040727.g, Lus10040923.g, Lus10040972.g, Lus10041120.g, Lus10041165.g, Lus10041175.g, Lus10041333.g, Lus10041373.g,
Lus10041374.g, Lus10041395.g, Lus10041539.g, Lus10041680.g, Lus10041733.g, Lus10041862.g, Lus10041905.g, Lus10042033.g, Lus10042165.g, Lus10042171.g, Lus10042189.g, Lus10042200.g, Lus10042256.g, Lus10042340.g, Lus10042375.g, Lus10042442.g, Lus10042545.g, Lus10042549.g, Lus10042629.g, Lus10042644.g, Lus10042662.g, Lus10042686.g, Lus10042728.g, Lus10042790.g, Lus10042841.g,
Lus10043017.g, Lus10043134.g, Lus10043198.g, Lus10043284.g, Lus10043296.g, Lus10043384.g, Lus10043450.g
